L-histidine biosynthesis in Herbihabitans rhizosphaerae

Class: Amino-acid biosynthesis. Proteins placed by automatic annotation (unreviewed entries).

Sub-pathway: L-histidine from 5-phospho-alpha-D-ribose 1-diphosphate
Step 1 of 9: ATP phosphoribosyltransferase (EC 2.4.2.17). Genes: hisG (EV193_102431, A0A4Q7L4L9)
  1-(5-phospho-beta-D-ribosyl)-ATP + diphosphate = 5-phospho-alpha-D-ribose 1-diphosphate + ATP [RHEA:18473]
Step 2 of 9: phosphoribosyl-ATP diphosphatase (EC 3.6.1.31). Genes: hisE (EV193_102430, A0A4Q7L3W3)
  1-(5-phospho-beta-D-ribosyl)-ATP + H2O = 1-(5-phospho-beta-D-ribosyl)-5'-AMP + diphosphate + H(+) [RHEA:22828]
Step 3 of 9: phosphoribosyl-AMP cyclohydrolase (EC 3.5.4.19); phosphoribosyl-ATP diphosphatase (EC 3.6.1.31). Genes: hisI (EV193_10990, A0A4Q7KGC3)
  1-(5-phospho-beta-D-ribosyl)-5'-AMP + H2O = 1-(5-phospho-beta-D-ribosyl)-5-[(5-phospho-beta-D-ribosylamino)methylideneamino]imidazole-4-carboxamide [RHEA:20049]
  1-(5-phospho-beta-D-ribosyl)-ATP + H2O = 1-(5-phospho-beta-D-ribosyl)-5'-AMP + diphosphate + H(+) [RHEA:22828]
Step 4 of 9: 1-(5-phosphoribosyl)-5-[(5-phosphoribosylamino)methylideneamino]imidazole-4-carboxamide isomerase (EC 5.3.1.16). Genes: hisA (EV193_108244, A0A4Q7KJT1)
  1-(5-phospho-beta-D-ribosyl)-5-[(5-phospho-beta-D-ribosylamino)methylideneamino]imidazole-4-carboxamide = 5-[(5-phospho-1-deoxy-D-ribulos-1-ylimino)methylamino]-1-(5-phospho-beta-D-ribosyl)imidazole-4-carboxamide [RHEA:15469]
Step 5 of 9: imidazole glycerol-phosphate synthase (EC 4.3.2.10). Genes: hisF (EV193_10991, A0A4Q7KI96)
  5-[(5-phospho-1-deoxy-D-ribulos-1-ylimino)methylamino]-1-(5-phospho-beta-D-ribosyl)imidazole-4-carboxamide + L-glutamine = D-erythro-1-(imidazol-4-yl)glycerol 3-phosphate + 5-amino-1-(5-phospho-beta-D-ribosyl)imidazole-4-carboxamide + L-glutamate + H(+) [RHEA:24793]
Step 5 of 9: imidazole glycerol-phosphate synthase (EC 4.3.2.10); glutaminase (EC 3.5.1.2). Genes: EV193_108243 (A0A4Q7KHW2)
  5-[(5-phospho-1-deoxy-D-ribulos-1-ylimino)methylamino]-1-(5-phospho-beta-D-ribosyl)imidazole-4-carboxamide + L-glutamine = D-erythro-1-(imidazol-4-yl)glycerol 3-phosphate + 5-amino-1-(5-phospho-beta-D-ribosyl)imidazole-4-carboxamide + L-glutamate + H(+) [RHEA:24793]
  L-glutamine + H2O = L-glutamate + NH4(+) [RHEA:15889]
Step 6 of 9: imidazoleglycerol-phosphate dehydratase (EC 4.2.1.19). Genes: hisB (EV193_108231, A0A4Q7KIW2)
  D-erythro-1-(imidazol-4-yl)glycerol 3-phosphate = 3-(imidazol-4-yl)-2-oxopropyl phosphate + H2O [RHEA:11040]
Step 7 of 9: histidinol-phosphate transaminase (EC 2.6.1.9). Genes: hisC (EV193_113107, A0A4Q7KEF5), hisC (EV193_108230, A0A4Q7KIW5)
  L-histidinol phosphate + 2-oxoglutarate = 3-(imidazol-4-yl)-2-oxopropyl phosphate + L-glutamate [RHEA:23744]
Step 8 of 9: histidinol-phosphatase (EC 3.1.3.15). Genes: EV193_11018 (A0A4Q7KG27)
  L-histidinol phosphate + H2O = L-histidinol + phosphate [RHEA:14465]
Step 9 of 9: histidinol dehydrogenase (EC 1.1.1.23). Genes: hisD (EV193_108229, A0A4Q7KI81)
  L-histidinol + 2 NAD(+) + H2O = L-histidine + 2 NADH + 3 H(+) [RHEA:20641]
